Pathway: Phenylalanine, tyrosine and tryptophan biosynthesis - Paracidovorax citrulli
KEGG pathway aav00400
Organism: Paracidovorax citrulli (Prokaryotes > Bacteria > Betaproteobacteria > Paracidovorax)
Derived from the reference map by orthology, which does not show that the pathway is active here.
Class: Metabolism > Amino acid metabolism

## Shikimate pathway, phosphoenolpyruvate + erythrose-4P => chorismate (module M00022, complete in this genome)
Step 1: Phosphoenolpyruvate + D-Erythrose 4-phosphate => 2-Dehydro-3-deoxy-D-arabino-heptonate 7-phosphate. Phosphoenolpyruvate + D-Erythrose 4-phosphate + H2O <=> 2-Dehydro-3-deoxy-D-arabino-heptonate 7-phosphate + Orthophosphate (R01826, EC 2.5.1.54). Catalysed by 3-deoxy-7-phosphoheptulonate synthase: Aave_0021, Aave_0852.
Step 2: 2-Dehydro-3-deoxy-D-arabino-heptonate 7-phosphate => 3-Dehydroquinate. 2-Dehydro-3-deoxy-D-arabino-heptonate 7-phosphate <=> 3-Dehydroquinate + Orthophosphate (R03083, EC 4.2.3.4). Catalysed by 3-dehydroquinate synthase: Aave_1003.
Step 3: 3-Dehydroquinate <=> 3-Dehydroshikimate. 3-Dehydroquinate <=> 3-Dehydroshikimate + H2O (R03084, EC 4.2.1.10). Catalysed by 3-dehydroquinate dehydratase II: Aave_2302.
Step 4: 3-Dehydroshikimate <=> Shikimate. Shikimate + NADP+ <=> 3-Dehydroshikimate + NADPH + H+ (R02413, EC 1.1.1.25). Catalysed by shikimate dehydrogenase: Aave_0841.
Step 5: Shikimate => Shikimate 3-phosphate. ATP + Shikimate <=> ADP + Shikimate 3-phosphate (R02412, EC 2.7.1.71). Catalysed by shikimate kinase: Aave_1002.
Step 6: Shikimate 3-phosphate <=> 5-O-(1-Carboxyvinyl)-3-phosphoshikimate. Phosphoenolpyruvate + Shikimate 3-phosphate <=> Orthophosphate + 5-O-(1-Carboxyvinyl)-3-phosphoshikimate (R03460, EC 2.5.1.19). Catalysed by 3-phosphoshikimate 1-carboxyvinyltransferase: Aave_3284.
Step 7: 5-O-(1-Carboxyvinyl)-3-phosphoshikimate => Chorismate. 5-O-(1-Carboxyvinyl)-3-phosphoshikimate <=> Chorismate + Orthophosphate (R01714, EC 4.2.3.5). Catalysed by chorismate synthase: Aave_2995.

## Tryptophan biosynthesis, chorismate => tryptophan (module M00023, complete in this genome)
Step 1: Chorismate => Anthranilate. Chorismate + Ammonia <=> Anthranilate + Pyruvate + H2O (R00985, EC 4.1.3.27). Catalysed by anthranilate synthase component I: Aave_0442; anthranilate synthase component II: Aave_0583. Alternatively: Chorismate + L-Glutamine <=> Anthranilate + Pyruvate + L-Glutamate (R00986, EC 4.1.3.27). Catalysed by anthranilate synthase component I: Aave_0442; anthranilate synthase component II: Aave_0583.
Step 2: Anthranilate <=> N-(5-Phospho-D-ribosyl)anthranilate. N-(5-Phospho-D-ribosyl)anthranilate + Diphosphate <=> Anthranilate + 5-Phospho-alpha-D-ribose 1-diphosphate (R01073, EC 2.4.2.18). Catalysed by anthranilate phosphoribosyltransferase: Aave_0585.
Step 3: N-(5-Phospho-D-ribosyl)anthranilate <=> 1-(2-Carboxyphenylamino)-1-deoxy-D-ribulose 5-phosphate (R03509, EC 5.3.1.24). Catalysed by phosphoribosylanthranilate isomerase: Aave_1216.
Step 4: 1-(2-Carboxyphenylamino)-1-deoxy-D-ribulose 5-phosphate <=> Indoleglycerol phosphate. 1-(2-Carboxyphenylamino)-1-deoxy-D-ribulose 5-phosphate <=> Indoleglycerol phosphate + CO2 + H2O (R03508, EC 4.1.1.48). Catalysed by indole-3-glycerol phosphate synthase: Aave_0586.
Step 5: Indoleglycerol phosphate <=> L-Tryptophan. L-Serine + Indoleglycerol phosphate <=> L-Tryptophan + D-Glyceraldehyde 3-phosphate + H2O (R02722, EC 4.2.1.20). Catalysed by tryptophan synthase alpha chain: Aave_1214; tryptophan synthase beta chain: Aave_1215.

## Phenylalanine biosynthesis, chorismate => phenylpyruvate => phenylalanine (module M00024, complete in this genome)
Step 1: Chorismate <=> Prephenate (R01715, EC 5.4.99.5). Catalysed by chorismate mutase / prephenate dehydratase: Aave_3282.
Step 2: Prephenate => Phenylpyruvate. Prephenate <=> Phenylpyruvate + H2O + CO2 (R01373, EC 4.2.1.51, 4.2.1.91). Catalysed by cyclohexadienyl dehydratase: Aave_2470; chorismate mutase / prephenate dehydratase: Aave_3282.
Step 3: Phenylpyruvate <=> L-Phenylalanine. L-Phenylalanine + 2-Oxoglutarate <=> Phenylpyruvate + L-Glutamate (R00694, EC 2.6.1.1, 2.6.1.57, 2.6.1.9). Catalysed by aspartate aminotransferase: Aave_3888; histidinol-phosphate aminotransferase: Aave_1031, Aave_1546; aromatic-amino-acid transaminase: Aave_2440.

## Tyrosine biosynthesis, chorismate => HPP => tyrosine (module M00025, complete in this genome)
Step 1: Chorismate <=> Prephenate. Reaction R01715 (Aave_3282), as in step 1 of module M00024.
Step 2: Prephenate <=> 3-(4-Hydroxyphenyl)pyruvate. Prephenate + NAD+ <=> 3-(4-Hydroxyphenyl)pyruvate + CO2 + NADH + H+ (R01728, EC 1.3.1.12). Catalysed by prephenate dehydrogenase: Aave_3283.
Step 3: 3-(4-Hydroxyphenyl)pyruvate <=> L-Tyrosine. L-Tyrosine + 2-Oxoglutarate <=> 3-(4-Hydroxyphenyl)pyruvate + L-Glutamate (R00734, EC 2.6.1.1, 2.6.1.57, 2.6.1.9). Catalysed by aspartate aminotransferase: Aave_3888; histidinol-phosphate aminotransferase: Aave_1031, Aave_1546; aromatic-amino-acid transaminase: Aave_2440.

## Further reactions
* Prephenate => L-Arogenate. Oxaloacetate + L-Arogenate <=> L-Aspartate + Prephenate (R01731, EC 2.6.1.57). Catalysed by aromatic-amino-acid transaminase: Aave_2440.
* L-Arogenate => L-Phenylalanine. L-Arogenate <=> L-Phenylalanine + H2O + CO2 (R00691, EC 4.2.1.51, 4.2.1.91). Catalysed by cyclohexadienyl dehydratase: Aave_2470; chorismate mutase / prephenate dehydratase: Aave_3282.
* Indoleglycerol phosphate <=> Indole. Indoleglycerol phosphate <=> Indole + D-Glyceraldehyde 3-phosphate (R02340, EC 4.2.1.20). Catalysed by tryptophan synthase alpha chain: Aave_1214; tryptophan synthase beta chain: Aave_1215.
* Indole => L-Tryptophan. L-Serine + Indole <=> L-Tryptophan + H2O (R00674, EC 4.2.1.20). Catalysed by tryptophan synthase alpha chain: Aave_1214; tryptophan synthase beta chain: Aave_1215.
* L-Phenylalanine => L-Tyrosine. Tetrahydrobiopterin + L-Phenylalanine + Oxygen <=> Dihydrobiopterin + L-Tyrosine + H2O (R01795, EC 1.14.16.1). Catalysed by phenylalanine-4-hydroxylase: Aave_4193.

## Compounds on the reference map, across all species
Phosphoenolpyruvate; L-Tryptophan; L-Phenylalanine; L-Tyrosine; Anthranilate; 5-Phospho-alpha-D-ribose 1-diphosphate; Phenylpyruvate; 3,4-Dihydroxybenzoate; Chorismate; Prephenate; D-Erythrose 4-phosphate; Quinate; D-Fructose 1,6-bisphosphate; L-Aspartate 4-semialdehyde; Indole; Shikimate; 3-Hydroxybenzoate; L-Arogenate; 3-Dehydroquinate; D-Fructose 1-phosphate; 3-(4-Hydroxyphenyl)pyruvate; 5-O-(1-Carboxyvinyl)-3-phosphoshikimate; 1-(2-Carboxyphenylamino)-1-deoxy-D-ribulose 5-phosphate; 3-Dehydroshikimate; Shikimate 3-phosphate; Indoleglycerol phosphate; N-(5-Phospho-D-ribosyl)anthranilate; 2-Dehydro-3-deoxy-D-arabino-heptonate 7-phosphate; 6-Deoxy-5-ketofructose 1-phosphate; 2-Amino-3,7-dideoxy-D-threo-hept-6-ulosonic acid; L-Homophenylalanine; 2-Oxo-4-phenylbutyric acid; 2-Benzylmalic acid; 3-Benzylmalic acid; (4R,5R)-4,5-Dihydroxycyclohexa-1(6),2-diene-1-carboxylate

## Modules complete in this genome
* Shikimate pathway, phosphoenolpyruvate + erythrose-4P => chorismate (M00022)
* Tryptophan biosynthesis, chorismate => tryptophan (M00023)
* Phenylalanine biosynthesis, chorismate => phenylpyruvate => phenylalanine (M00024)
* Tyrosine biosynthesis, chorismate => HPP => tyrosine (M00025)

## Related pathways
* Glycolysis / Gluconeogenesis; Pentose phosphate pathway; Ubiquinone and other terpenoid-quinone biosynthesis; Tyrosine metabolism; Phenylalanine metabolism; Benzoate degradation; Tryptophan metabolism; Carbon fixation by Calvin cycle; Folate biosynthesis
